N-acetylneuraminate degradation in Sanguibacter gelidistatuariae

Class: Amino-sugar metabolism. Proteins placed by automatic annotation (unreviewed entries).

Sub-pathway: D-fructose 6-phosphate from N-acetylneuraminate
Step 3 of 5: N-acylglucosamine-6-phosphate 2-epimerase (EC 5.1.3.9). Genes: nanE (SAMN05216410_0945, A0A1G6HDF0)
  an N-acyl-D-glucosamine 6-phosphate = an N-acyl-D-mannosamine 6-phosphate [RHEA:23932]
Step 5 of 5: glucosamine-6-phosphate deaminase (EC 3.5.99.6). Genes: nagB (SAMN05216410_0628, A0A1G6H2Z2)
  alpha-D-glucosamine 6-phosphate + H2O = beta-D-fructose 6-phosphate + NH4(+) [RHEA:12172]
